Peptidoglycan biosynthesis in Candidatus Nitrosopelagicus brevis
Subsystem of KBase model GCF_000812185.1, a genome-scale metabolic model of Candidatus Nitrosopelagicus brevis. It holds 5 reactions and 1 gene.
The model file names no subsystems; reactions are grouped by the subsystem or pathway that their identifiers have in BiGG, VMH, KEGG or MetaCyc, so a group may be only a fragment of its pathway.

1. Undecaprenyl-diphospho-N-acetylmuramoyl-(N-acetylglucosamine)-L-alanyl-gamma-D-glutamyl-L-lysyl-D-alanyl-D-alanine:ammonia ligase (ADP-forming) (rxn03407_c0), EC 6.3.5.-
   ATP + NH3 + Undecaprenyl-diphospho-N-acetylmuramoyl-(N-acetylglucosamine)-L-alanyl-gamma-D-glutamyl-L-lysyl-D-alanyl-D-alanine => ADP + Phosphate + H+ + Undecaprenyl-diphospho-N-acetylmuramoyl-(N-acetylglucosamine)-L-alanyl-D-isoglutaminyl-L-lysyl-D-alanyl-D-alanine  (cytosol)
   Genes: glnA [T478_RS07270]

2. Undecaprenyl-diphosphate phosphohydrolase (rxn03901_c0), EC 3.6.1.27
   H2O + Bactoprenyl diphosphate => Phosphate + 2 H+ + Undecaprenylphosphate  (cytosol)

3. UDP-N-acetylmuramoyl-L-alanyl-gamma-D-glutamyl-meso-2,6-diaminopimeloyl-D-alanyl-D-alanine:undecaprenyl-phosphate phospho-N-acetylmuramoyl-pentapeptide-transferase (rxn03904_c0), EC 2.7.8.13
   Undecaprenylphosphate + UDP-N-acetylmuramoyl-L-alanyl-D-glutamyl-6-carboxy-L-lysyl-D-alanyl- D-alanine => UMP + Undecaprenyl-diphospho-N-acetylmuramoyl-L-alanyl-D-glutamyl-meso-2-6-diaminopimeloyl-D-alanyl-D-alanine  (cytosol)

4. UDP-N-acetyl-D-glucosamine:undecaprenyl-diphospho-N-acetylmuramoyl-L-alanyl-gamma-D-glutamyl-meso-2,6-diaminopimeloyl-D-alanyl-D-alanine 4-beta-N-acetylglucosaminlytransferase (rxn03408_c0), EC 2.4.1.227
   UDP-N-acetylglucosamine + Undecaprenyl-diphospho-N-acetylmuramoyl-L-alanyl-D-glutamyl-meso-2-6-diaminopimeloyl-D-alanyl-D-alanine => UDP + Undecaprenyl-diphospho-N-acetylmuramoyl--N-acetylglucosamine-L-ala-D-glu-meso-2-6-diaminopimeloyl-D-ala-D-ala  (cytosol)

5. Undecaprenyl-diphospho-N-acetylmuramoyl-(N-acetylglucosamine)- (rxn03409_c0), EC 6.3.1.2
   ATP + NH3 + Undecaprenyl-diphospho-N-acetylmuramoyl--N-acetylglucosamine-L-ala-D-glu-meso-2-6-diaminopimeloyl-D-ala-D-ala => ADP + Phosphate + H+ + Undecaprenyl-diphospho-N-acetylmuramoyl-(N-acetylglucosamine)-L-alanyl-D-glutaminyl-meso-2,6-diaminopimeloyl-D-alanyl-D-alanine  (cytosol)
   Genes: glnA [T478_RS07270]